L-phenylalanine biosynthesis in Candidatus Electrothrix aarhusensis

Class: Amino-acid biosynthesis. Proteins placed by automatic annotation (unreviewed entries).

Sub-pathway: phenylpyruvate from prephenate
Step 1 of 1: prephenate dehydratase (EC 4.2.1.51). Genes: H206_01997 (A0A3S3QPU1)
  prephenate + H(+) = 3-phenylpyruvate + CO2 + H2O [RHEA:21648]
Step 1 of 1: prephenate dehydratase (EC 4.2.1.51); chorismate mutase (EC 5.4.99.5). Genes: H206_03774 (A0A3S3U857)
  prephenate + H(+) = 3-phenylpyruvate + CO2 + H2O [RHEA:21648]
  chorismate = prephenate [RHEA:13897]
